Biotin biosynthesis in Giesbergeria anulus

Class: Cofactor biosynthesis. Proteins placed by automatic annotation (unreviewed entries).

Sub-pathway: biotin from 7,8-diaminononanoate
Step 2 of 2: biotin synthase (EC 2.8.1.6). Genes: bioB (SAMN02982919_00165, A0A1H9E206)
  (4R,5S)-dethiobiotin + (sulfur carrier)-SH + 2 reduced [2Fe-2S]-[ferredoxin] + 2 S-adenosyl-L-methionine = (sulfur carrier)-H + biotin + 2 5'-deoxyadenosine + 2 L-methionine + 2 oxidized [2Fe-2S]-[ferredoxin] [RHEA:22060]
